Target: Arl13a
Organism: Mus musculus (translated from human by orthology)
Identifier: Q9D416
Protein name: ADP-ribosylation factor-like protein 13A

Regulation collected from pathway and interaction resources:
1. Ar (Androgen receptor) regulates transcription of Arl13a [HTRIdb; PMID 20610535]